Menaquinone biosynthesis in Roseateles aquatilis

Class: Quinol/quinone metabolism. Proteins placed by automatic annotation (unreviewed entries).

Sub-pathway: menaquinol from 1,4-dihydroxy-2-naphthoate
Step 2 of 2: demethylmenaquinone methyltransferase (EC 2.1.1.163); 2-methoxy-6-polyprenyl-1,4-benzoquinol methylase (EC 2.1.1.201). Genes: ubiE (CDN99_03855, A0A246JM73)
  a 2-demethylmenaquinol + S-adenosyl-L-methionine = a menaquinol + S-adenosyl-L-homocysteine + H(+) [RHEA:42640]
  a 2-methoxy-6-(all-trans-polyprenyl)benzene-1,4-diol + S-adenosyl-L-methionine = a 5-methoxy-2-methyl-3-(all-trans-polyprenyl)benzene-1,4-diol + S-adenosyl-L-homocysteine + H(+) [RHEA:28286]
